Fatty acid beta-oxidation in Nocardia asteroides NBRC 15531

Class: Lipid metabolism. Proteins placed by automatic annotation (unreviewed entries).

Member: enoyl-CoA hydratase (EC 4.2.1.17); 3-hydroxyacyl-CoA dehydrogenase (EC 1.1.1.35). Genes: fadB (NCAST_25_02110, U5EI19)
  a (3S)-3-hydroxyacyl-CoA = a (2E)-enoyl-CoA + H2O [RHEA:16105]
  a (3S)-3-hydroxyacyl-CoA + NAD(+) = a 3-oxoacyl-CoA + NADH + H(+) [RHEA:22432]
  a 4-saturated-(3S)-3-hydroxyacyl-CoA = a (3E)-enoyl-CoA + H2O [RHEA:20724]
Member: 3-hydroxyacyl-CoA dehydrogenase (EC 1.1.1.35). Genes: fadB (NCAST_32_05740, U5E7V7)
  a (3S)-3-hydroxyacyl-CoA + NAD(+) = a 3-oxoacyl-CoA + NADH + H(+) [RHEA:22432]
Other members. Genes: NCAST_25_01140 (U5EHT6)
